A KEGG organism pathway
Organism: Edwardsiella sp. LADL05-105 (Prokaryotes > Bacteria > Enterobacteria > Edwardsiella)
Derived from the reference map by orthology, which does not show that the pathway is active here.

Reaction sequence 1:
1. Acetyl-[acyl-carrier protein] + Malonyl-[acyl-carrier protein] => Acetoacetyl-[acp]. Acetyl-[acyl-carrier protein] + Malonyl-[acyl-carrier protein] <=> Acetoacetyl-[acp] + CO2 + Acyl-carrier protein (R04355, EC 2.3.1.179, 2.3.1.41). Catalysed by 3-oxoacyl-[acyl-carrier-protein] synthase I: AAZ33_04400, fabB (AAZ33_12645); 3-oxoacyl-[acyl-carrier-protein] synthase II: AAZ33_04385, fabF (AAZ33_11115).
2. Acetoacetyl-[acp] <=> (3R)-3-Hydroxybutanoyl-[acyl-carrier protein]. (3R)-3-Hydroxybutanoyl-[acyl-carrier protein] + NADP+ <=> Acetoacetyl-[acp] + NADPH + H+ (R04533, EC 1.1.1.100). Catalysed by 3-oxoacyl-[acyl-carrier protein] reductase: AAZ33_04390, fabG (AAZ33_11125), AAZ33_12555.
3. (3R)-3-Hydroxybutanoyl-[acyl-carrier protein] <=> But-2-enoyl-[acyl-carrier protein]. (3R)-3-Hydroxybutanoyl-[acyl-carrier protein] <=> But-2-enoyl-[acyl-carrier protein] + H2O (R04428, EC 4.2.1.59). Catalysed by 3-hydroxyacyl-[acyl-carrier protein] dehydratase / trans-2-decenoyl-[acyl-carrier protein] isomerase: fabA (AAZ33_06525); 3-hydroxyacyl-[acyl-carrier-protein] dehydratase: fabZ (AAZ33_03540).
4. But-2-enoyl-[acyl-carrier protein] <=> Butyryl-[acp]. Butyryl-[acp] + NAD+ <=> But-2-enoyl-[acyl-carrier protein] + NADH + H+ (R04429, EC 1.3.1.9). Catalysed by enoyl-[acyl-carrier protein] reductase / trans-2-enoyl-CoA reductase (NAD+): AAZ33_09515.
5. Butyryl-[acp] + Malonyl-[acyl-carrier protein] => 3-Oxohexanoyl-[acp]. Butyryl-[acp] + Malonyl-[acyl-carrier protein] <=> 3-Oxohexanoyl-[acp] + CO2 + Acyl-carrier protein (R04952, EC 2.3.1.179, 2.3.1.41). Catalysed by 3-oxoacyl-[acyl-carrier-protein] synthase I: AAZ33_04400, fabB; 3-oxoacyl-[acyl-carrier-protein] synthase II: AAZ33_04385, fabF.
6. 3-Oxohexanoyl-[acp] <=> (3R)-3-Hydroxyhexanoyl-[acyl-carrier protein]. (3R)-3-Hydroxyhexanoyl-[acyl-carrier protein] + NADP+ <=> 3-Oxohexanoyl-[acp] + NADPH + H+ (R04953, EC 1.1.1.100). Catalysed by 3-oxoacyl-[acyl-carrier protein] reductase: AAZ33_04390, fabG, AAZ33_12555.
7. (3R)-3-Hydroxyhexanoyl-[acyl-carrier protein] <=> trans-Hex-2-enoyl-[acp]. (3R)-3-Hydroxyhexanoyl-[acyl-carrier protein] <=> trans-Hex-2-enoyl-[acp] + H2O (R04954, EC 4.2.1.59). Catalysed by 3-hydroxyacyl-[acyl-carrier protein] dehydratase / trans-2-decenoyl-[acyl-carrier protein] isomerase: fabA; 3-hydroxyacyl-[acyl-carrier-protein] dehydratase: fabZ.
8. trans-Hex-2-enoyl-[acp] <=> Hexanoyl-[acp]. Hexanoyl-[acp] + NAD+ <=> trans-Hex-2-enoyl-[acp] + NADH + H+ (R04955, EC 1.3.1.9). Catalysed by enoyl-[acyl-carrier protein] reductase / trans-2-enoyl-CoA reductase (NAD+): AAZ33_09515.
9. Hexanoyl-[acp] + Malonyl-[acyl-carrier protein] => 3-Oxooctanoyl-[acp]. Hexanoyl-[acp] + Malonyl-[acyl-carrier protein] <=> 3-Oxooctanoyl-[acp] + CO2 + Acyl-carrier protein (R04957, EC 2.3.1.179, 2.3.1.41). Catalysed by 3-oxoacyl-[acyl-carrier-protein] synthase I: AAZ33_04400, fabB; 3-oxoacyl-[acyl-carrier-protein] synthase II: AAZ33_04385, fabF.
10. 3-Oxooctanoyl-[acp] <=> (3R)-3-Hydroxyoctanoyl-[acyl-carrier protein]. (3R)-3-Hydroxyoctanoyl-[acyl-carrier protein] + NADP+ <=> 3-Oxooctanoyl-[acp] + NADPH + H+ (R04536, EC 1.1.1.100). Catalysed by 3-oxoacyl-[acyl-carrier protein] reductase: AAZ33_04390, fabG, AAZ33_12555.
11. (3R)-3-Hydroxyoctanoyl-[acyl-carrier protein] <=> trans-Oct-2-enoyl-[acp]. (3R)-3-Hydroxyoctanoyl-[acyl-carrier protein] <=> trans-Oct-2-enoyl-[acp] + H2O (R04537, EC 4.2.1.59). Catalysed by 3-hydroxyacyl-[acyl-carrier protein] dehydratase / trans-2-decenoyl-[acyl-carrier protein] isomerase: fabA; 3-hydroxyacyl-[acyl-carrier-protein] dehydratase: fabZ.
12. trans-Oct-2-enoyl-[acp] <=> Octanoyl-[acp]. Octanoyl-[acp] + NAD+ <=> trans-Oct-2-enoyl-[acp] + NADH + H+ (R04958, EC 1.3.1.9). Catalysed by enoyl-[acyl-carrier protein] reductase / trans-2-enoyl-CoA reductase (NAD+): AAZ33_09515.
13. Octanoyl-[acp] + Malonyl-[acyl-carrier protein] => 3-Oxodecanoyl-[acp]. Octanoyl-[acp] + Malonyl-[acyl-carrier protein] <=> 3-Oxodecanoyl-[acp] + CO2 + Acyl-carrier protein (R04960, EC 2.3.1.179, 2.3.1.41). Catalysed by 3-oxoacyl-[acyl-carrier-protein] synthase I: AAZ33_04400, fabB; 3-oxoacyl-[acyl-carrier-protein] synthase II: AAZ33_04385, fabF.
14. 3-Oxodecanoyl-[acp] <=> (3R)-3-Hydroxydecanoyl-[acyl-carrier protein]. (3R)-3-Hydroxydecanoyl-[acyl-carrier protein] + NADP+ <=> 3-Oxodecanoyl-[acp] + NADPH (R04534, EC 1.1.1.100). Catalysed by 3-oxoacyl-[acyl-carrier protein] reductase: AAZ33_04390, fabG, AAZ33_12555.
15. (3R)-3-Hydroxydecanoyl-[acyl-carrier protein] <=> trans-Dec-2-enoyl-[acp]. (3R)-3-Hydroxydecanoyl-[acyl-carrier protein] <=> trans-Dec-2-enoyl-[acp] + H2O (R04535, EC 4.2.1.59). Catalysed by 3-hydroxyacyl-[acyl-carrier protein] dehydratase / trans-2-decenoyl-[acyl-carrier protein] isomerase: fabA; 3-hydroxyacyl-[acyl-carrier-protein] dehydratase: fabZ.
16. trans-Dec-2-enoyl-[acp] <=> Decanoyl-[acp]. Decanoyl-[acp] + NAD+ <=> trans-Dec-2-enoyl-[acp] + NADH + H+ (R04961, EC 1.3.1.9). Catalysed by enoyl-[acyl-carrier protein] reductase / trans-2-enoyl-CoA reductase (NAD+): AAZ33_09515.
17. Decanoyl-[acp] + Malonyl-[acyl-carrier protein] => 3-Oxododecanoyl-[acp]. Decanoyl-[acp] + Malonyl-[acyl-carrier protein] <=> 3-Oxododecanoyl-[acp] + CO2 + Acyl-carrier protein (R04963, EC 2.3.1.179, 2.3.1.41). Catalysed by 3-oxoacyl-[acyl-carrier-protein] synthase I: AAZ33_04400, fabB; 3-oxoacyl-[acyl-carrier-protein] synthase II: AAZ33_04385, fabF.
18. 3-Oxododecanoyl-[acp] <=> (3R)-3-Hydroxydodecanoyl-[acyl-carrier protein]. (3R)-3-Hydroxydodecanoyl-[acyl-carrier protein] + NADP+ <=> 3-Oxododecanoyl-[acp] + NADPH + H+ (R04964, EC 1.1.1.100). Catalysed by 3-oxoacyl-[acyl-carrier protein] reductase: AAZ33_04390, fabG, AAZ33_12555.
19. (3R)-3-Hydroxydodecanoyl-[acyl-carrier protein] <=> trans-Dodec-2-enoyl-[acp]. (3R)-3-Hydroxydodecanoyl-[acyl-carrier protein] <=> trans-Dodec-2-enoyl-[acp] + H2O (R04965, EC 4.2.1.59). Catalysed by 3-hydroxyacyl-[acyl-carrier protein] dehydratase / trans-2-decenoyl-[acyl-carrier protein] isomerase: fabA; 3-hydroxyacyl-[acyl-carrier-protein] dehydratase: fabZ.
20. trans-Dodec-2-enoyl-[acp] <=> Dodecanoyl-[acyl-carrier protein]. Dodecanoyl-[acyl-carrier protein] + NAD+ <=> trans-Dodec-2-enoyl-[acp] + NADH + H+ (R04724, EC 1.3.1.9). Catalysed by enoyl-[acyl-carrier protein] reductase / trans-2-enoyl-CoA reductase (NAD+): AAZ33_09515.
21. Dodecanoyl-[acyl-carrier protein] + Malonyl-[acyl-carrier protein] => 3-Oxotetradecanoyl-[acp]. Dodecanoyl-[acyl-carrier protein] + Malonyl-[acyl-carrier protein] <=> 3-Oxotetradecanoyl-[acp] + CO2 + Acyl-carrier protein (R04726, EC 2.3.1.179, 2.3.1.41). Catalysed by 3-oxoacyl-[acyl-carrier-protein] synthase I: AAZ33_04400, fabB; 3-oxoacyl-[acyl-carrier-protein] synthase II: AAZ33_04385, fabF.
22. 3-Oxotetradecanoyl-[acp] <=> (3R)-3-Hydroxytetradecanoyl-[acyl-carrier protein]. (3R)-3-Hydroxytetradecanoyl-[acyl-carrier protein] + NADP+ <=> 3-Oxotetradecanoyl-[acp] + NADPH + H+ (R04566, EC 1.1.1.100). Catalysed by 3-oxoacyl-[acyl-carrier protein] reductase: AAZ33_04390, fabG, AAZ33_12555.
23. (3R)-3-Hydroxytetradecanoyl-[acyl-carrier protein] <=> trans-Tetradec-2-enoyl-[acp]. (3R)-3-Hydroxytetradecanoyl-[acyl-carrier protein] <=> trans-Tetradec-2-enoyl-[acp] + H2O (R04568, EC 4.2.1.59). Catalysed by 3-hydroxyacyl-[acyl-carrier protein] dehydratase / trans-2-decenoyl-[acyl-carrier protein] isomerase: fabA; 3-hydroxyacyl-[acyl-carrier-protein] dehydratase: fabZ.
24. trans-Tetradec-2-enoyl-[acp] <=> Tetradecanoyl-[acp]. Tetradecanoyl-[acp] + NAD+ <=> trans-Tetradec-2-enoyl-[acp] + NADH + H+ (R04966, EC 1.3.1.9). Catalysed by enoyl-[acyl-carrier protein] reductase / trans-2-enoyl-CoA reductase (NAD+): AAZ33_09515.
25. Tetradecanoyl-[acp] + Malonyl-[acyl-carrier protein] => 3-Oxohexadecanoyl-[acp]. Tetradecanoyl-[acp] + Malonyl-[acyl-carrier protein] <=> 3-Oxohexadecanoyl-[acp] + CO2 + Acyl-carrier protein (R04968, EC 2.3.1.179, 2.3.1.41). Catalysed by 3-oxoacyl-[acyl-carrier-protein] synthase I: AAZ33_04400, fabB; 3-oxoacyl-[acyl-carrier-protein] synthase II: AAZ33_04385, fabF.
26. 3-Oxohexadecanoyl-[acp] <=> (3R)-3-Hydroxypalmitoyl-[acyl-carrier protein]. (3R)-3-Hydroxypalmitoyl-[acyl-carrier protein] + NADP+ <=> 3-Oxohexadecanoyl-[acp] + NADPH + H+ (R04543, EC 1.1.1.100). Catalysed by 3-oxoacyl-[acyl-carrier protein] reductase: AAZ33_04390, fabG, AAZ33_12555.
27. (3R)-3-Hydroxypalmitoyl-[acyl-carrier protein] <=> trans-Hexadec-2-enoyl-[acp]. (3R)-3-Hydroxypalmitoyl-[acyl-carrier protein] <=> trans-Hexadec-2-enoyl-[acp] + H2O (R04544, EC 4.2.1.59). Catalysed by 3-hydroxyacyl-[acyl-carrier protein] dehydratase / trans-2-decenoyl-[acyl-carrier protein] isomerase: fabA; 3-hydroxyacyl-[acyl-carrier-protein] dehydratase: fabZ.
28. trans-Hexadec-2-enoyl-[acp] <=> Hexadecanoyl-[acp]. Hexadecanoyl-[acp] + NAD+ <=> trans-Hexadec-2-enoyl-[acp] + NADH + H+ (R04969, EC 1.3.1.9). Catalysed by enoyl-[acyl-carrier protein] reductase / trans-2-enoyl-CoA reductase (NAD+): AAZ33_09515.

Reaction sequence 2 (genes listed for only part of it):
1. Acetyl-CoA <=> Malonyl-CoA. ATP + Acetyl-CoA + HCO3- <=> ADP + Orthophosphate + Malonyl-CoA (R00742, EC 6.4.1.2). Catalysed by acetyl-CoA carboxylase, biotin carboxylase subunit: accC (AAZ33_16310); acetyl-CoA carboxylase carboxyl transferase subunit alpha: accA (AAZ33_03565); acetyl-CoA carboxylase carboxyl transferase subunit beta: accD (AAZ33_12585); acetyl-CoA carboxylase biotin carboxyl carrier protein: accB (AAZ33_16305).
2. Malonyl-CoA => Malonyl-[acyl-carrier protein]. Malonyl-CoA + Acyl-carrier protein <=> CoA + Malonyl-[acyl-carrier protein] (R01626, EC 2.3.1.39). Catalysed by [acyl-carrier-protein] S-malonyltransferase: fabD (AAZ33_11130).
3. From the substrate of step 1: Acetyl-CoA => Acetyl-[acyl-carrier protein]. Reaction R01624. No gene is listed for this step.
4. Acetyl-[acyl-carrier protein] + Malonyl-[acyl-carrier protein] => Acetoacetyl-[acp]. Reaction R04355 (AAZ33_04400, fabB, AAZ33_04385, fabF), as in step 1 of reaction sequence 1.
* Alternative to steps 3-4: Acetyl-CoA + Malonyl-[acyl-carrier protein] => Acetoacetyl-[acp]. Acetyl-CoA + Malonyl-[acyl-carrier protein] <=> Acetoacetyl-[acp] + CoA + CO2 (R10707, EC 2.3.1.180). Catalysed by 3-oxoacyl-[acyl-carrier-protein] synthase III: AAZ33_11135.

Further reactions:
* Hexadecanoic acid => Palmitoyl-CoA. ATP + Hexadecanoic acid + CoA <=> AMP + Palmitoyl-CoA + Diphosphate (R01280, EC 6.2.1.3). Catalysed by long-chain-fatty-acid---CoA ligase: AAZ33_02955, fadD (AAZ33_07585).
* Acyl-[acyl-carrier protein] + Malonyl-[acyl-carrier protein] => 3-Oxoacyl-[acyl-carrier protein]. Acyl-[acyl-carrier protein] + Malonyl-[acyl-carrier protein] <=> 3-Oxoacyl-[acyl-carrier protein] + CO2 + Acyl-carrier protein (R02768, EC 2.3.1.179, 2.3.1.41). Catalysed by 3-oxoacyl-[acyl-carrier-protein] synthase I: AAZ33_04400, fabB; 3-oxoacyl-[acyl-carrier-protein] synthase II: AAZ33_04385, fabF.
* 3-Oxoacyl-[acyl-carrier protein] <=> (3R)-3-Hydroxyacyl-[acyl-carrier protein]. (3R)-3-Hydroxyacyl-[acyl-carrier protein] + NADP+ <=> 3-Oxoacyl-[acyl-carrier protein] + NADPH + H+ (R02767, EC 1.1.1.100). Catalysed by 3-oxoacyl-[acyl-carrier protein] reductase: AAZ33_04390, fabG, AAZ33_12555.
* (3R)-3-Hydroxyacyl-[acyl-carrier protein] <=> trans-2,3-Dehydroacyl-[acyl-carrier protein]. (3R)-3-Hydroxyacyl-[acyl-carrier protein] <=> trans-2,3-Dehydroacyl-[acyl-carrier protein] + H2O (R10208, EC 4.2.1.59). Catalysed by 3-hydroxyacyl-[acyl-carrier protein] dehydratase / trans-2-decenoyl-[acyl-carrier protein] isomerase: fabA; 3-hydroxyacyl-[acyl-carrier-protein] dehydratase: fabZ.
* trans-2,3-Dehydroacyl-[acyl-carrier protein] <=> Acyl-[acyl-carrier protein]. Acyl-[acyl-carrier protein] + NAD+ <=> trans-2,3-Dehydroacyl-[acyl-carrier protein] + NADH + H+ (R01403, EC 1.3.1.9). Catalysed by enoyl-[acyl-carrier protein] reductase / trans-2-enoyl-CoA reductase (NAD+): AAZ33_09515.
* Hexadecanoyl-[acp] + Malonyl-[acyl-carrier protein] => 3-Oxostearoyl-[acp]. Hexadecanoyl-[acp] + Malonyl-[acyl-carrier protein] <=> 3-Oxostearoyl-[acp] + Acyl-carrier protein + CO2 (R07762, EC 2.3.1.179, 2.3.1.41). Catalysed by 3-oxoacyl-[acyl-carrier-protein] synthase I: AAZ33_04400, fabB; 3-oxoacyl-[acyl-carrier-protein] synthase II: AAZ33_04385, fabF.
* 3-Oxostearoyl-[acp] <=> (3R)-3-Hydroxyoctadecanoyl-[acyl-carrier protein]. 3-Oxostearoyl-[acp] + NADPH + H+ <=> (3R)-3-Hydroxyoctadecanoyl-[acyl-carrier protein] + NADP+ (R07763, EC 1.1.1.100). Catalysed by 3-oxoacyl-[acyl-carrier protein] reductase: AAZ33_04390, fabG, AAZ33_12555.
* (3R)-3-Hydroxyoctadecanoyl-[acyl-carrier protein] <=> (2E)-Octadecenoyl-[acp]. (3R)-3-Hydroxyoctadecanoyl-[acyl-carrier protein] <=> (2E)-Octadecenoyl-[acp] + H2O (R07764, EC 2.3.1.-, 4.2.1.-). Catalysed by 3-hydroxyacyl-[acyl-carrier-protein] dehydratase: fabZ.
* trans-Dec-2-enoyl-[acp] <=> cis-Dec-3-enoyl-[acp] (R07639, EC 5.3.3.14). Catalysed by 3-hydroxyacyl-[acyl-carrier protein] dehydratase / trans-2-decenoyl-[acyl-carrier protein] isomerase: fabA.
* Long-chain fatty acid => Long-chain acyl-CoA. ATP + Long-chain fatty acid + CoA <=> AMP + Diphosphate + Long-chain acyl-CoA (R00390, EC 6.2.1.3). Catalysed by long-chain-fatty-acid---CoA ligase: AAZ33_02955, fadD.

The pathway described above: Fatty acid biosynthesis - Edwardsiella sp. LADL05-105
KEGG pathway edl00061
Class: Metabolism > Lipid metabolism

Modules complete in this genome:
* beta-Oxidation, acyl-CoA synthesis (M00086)
* Fatty acid biosynthesis, initiation (M00082)
* Fatty acid biosynthesis, elongation (M00083)
